# Phenylalanine metabolism - Ruegeria sp. THAF33
KEGG pathway rut00360
Organism: Ruegeria sp. THAF33 (Prokaryotes > Bacteria > Alphaproteobacteria > Ruegeria)
The steps and any description are KEGG's general ones. This genome's genes are matched to them by orthology.
Class: Metabolism > Amino acid metabolism

## Phenylacetate degradation, phenylaxetate => acetyl-CoA/succinyl-CoA (module M00878, partly present)
1. Phenylacetic acid => Phenylacetyl-CoA. ATP + Phenylacetic acid + CoA <=> AMP + Diphosphate + Phenylacetyl-CoA (R02539, EC 6.2.1.30). Catalysed by phenylacetate-CoA ligase: paaK (FIU92_20785).
2. Phenylacetyl-CoA => 2-(1,2-Epoxy-1,2-dihydrophenyl)acetyl-CoA. Phenylacetyl-CoA + Oxygen + NADPH + H+ <=> 2-(1,2-Epoxy-1,2-dihydrophenyl)acetyl-CoA + H2O + NADP+ (R09838, EC 1.14.13.149). Catalysed by ring-1,2-phenylacetyl-CoA epoxidase subunit PaaA: paaA1 (FIU92_18320), paaA2 (FIU92_18345); ring-1,2-phenylacetyl-CoA epoxidase subunit PaaB: paaB (FIU92_18325); ring-1,2-phenylacetyl-CoA epoxidase subunit PaaC: paaC (FIU92_18330); ring-1,2-phenylacetyl-CoA epoxidase subunit PaaD: paaD (FIU92_18335); ring-1,2-phenylacetyl-CoA epoxidase subunit PaaE: paaE2 (FIU92_20040), paaE1 (FIU92_18340).
3. 2-(1,2-Epoxy-1,2-dihydrophenyl)acetyl-CoA <=> 2-Oxepin-2(3H)-ylideneacetyl-CoA (R09837, EC 5.3.3.18). Catalysed by 2-(1,2-epoxy-1,2-dihydrophenyl)acetyl-CoA isomerase: paaG1 (FIU92_07095), paaG2 (FIU92_20775).
4. 2-Oxepin-2(3H)-ylideneacetyl-CoA => 3-Oxo-5,6-dehydrosuberyl-CoA semialdehyde. 2-Oxepin-2(3H)-ylideneacetyl-CoA + H2O <=> 3-Oxo-5,6-dehydrosuberyl-CoA semialdehyde (R09836, EC 3.3.2.12). Catalysed by oxepin-CoA hydrolase / 3-oxo-5,6-dehydrosuberyl-CoA semialdehyde dehydrogenase: paaZ (FIU92_20745).
5. 3-Oxo-5,6-dehydrosuberyl-CoA semialdehyde => 3-Oxo-5,6-dehydrosuberyl-CoA. 3-Oxo-5,6-dehydrosuberyl-CoA semialdehyde + NADP+ + H2O <=> 3-Oxo-5,6-dehydrosuberyl-CoA + NADPH + H+ (R09820, EC 1.2.1.91). Catalysed by oxepin-CoA hydrolase / 3-oxo-5,6-dehydrosuberyl-CoA semialdehyde dehydrogenase: paaZ.
6. 3-Oxo-5,6-dehydrosuberyl-CoA => 5-Carboxy-2-pentenoyl-CoA. 3-Oxo-5,6-dehydrosuberyl-CoA + CoA <=> 5-Carboxy-2-pentenoyl-CoA + Acetyl-CoA (R09839, EC 2.3.1.223). Catalysed by 2-(1,2-epoxy-1,2-dihydrophenyl)acetyl-CoA isomerase: paaG1, paaG2.
7. 5-Carboxy-2-pentenoyl-CoA => (3S)-3-Hydroxyadipyl-CoA. Reaction R06942. No gene is listed for this step.
8. (3S)-3-Hydroxyadipyl-CoA => 3-Oxoadipyl-CoA. (3S)-3-Hydroxyadipyl-CoA + NAD+ <=> 3-Oxoadipyl-CoA + NADH + H+ (R06941, EC 1.1.1.157). Catalysed by 3-hydroxybutyryl-CoA dehydrogenase: mmgB (FIU92_02845).
9. 3-Oxoadipyl-CoA => Succinyl-CoA. Reaction R00829. No gene is listed for this step.

## Further reactions
trans-Cinnamate => cis-3-(3-Carboxyethenyl)-3,5-cyclohexadiene-1,2-diol. trans-Cinnamate + Oxygen + NADH + H+ <=> cis-3-(3-Carboxyethenyl)-3,5-cyclohexadiene-1,2-diol + NAD+ (R06783, EC 1.14.12.19). Catalysed by 3-phenylpropionate/trans-cinnamate dioxygenase ferredoxin reductase component: fdr (FIU92_15365).
trans-3-Hydroxycinnamate => trans-2,3-Dihydroxycinnamate. trans-3-Hydroxycinnamate + Oxygen + NADH + H+ <=> trans-2,3-Dihydroxycinnamate + H2O + NAD+ (R06787, EC 1.14.13.127). Catalysed by 3-(3-hydroxy-phenyl)propionate hydroxylase: mhpA (FIU92_02300).
2-Hydroxy-6-ketononatrienedioate => 2-Hydroxy-2,4-pentadienoate. 2-Hydroxy-6-ketononatrienedioate + H2O <=> 2-Hydroxy-2,4-pentadienoate + Fumarate (R06789, EC 3.7.1.14). Catalysed by 2-hydroxy-6-oxonona-2,4-dienedioate hydrolase: mhpC1 (FIU92_00360).
2-Hydroxy-6-oxonona-2,4-diene-1,9-dioate => Succinate + 2-Hydroxy-2,4-pentadienoate. 2-Hydroxy-2,4-pentadienoate + Succinate <=> 2-Hydroxy-6-oxonona-2,4-diene-1,9-dioate + H2O (R02603, EC 3.7.1.14). Catalysed by 2-hydroxy-6-oxonona-2,4-dienedioate hydrolase: mhpC1.
3-(3-Hydroxyphenyl)propanoic acid => 3-(2,3-Dihydroxyphenyl)propanoate. 3-(3-Hydroxyphenyl)propanoic acid + Oxygen + NADH + H+ <=> 3-(2,3-Dihydroxyphenyl)propanoate + H2O + NAD+ (R06786, EC 1.14.13.127). Catalysed by 3-(3-hydroxy-phenyl)propionate hydroxylase: mhpA.
Phenylpropanoate => cis-3-(Carboxy-ethyl)-3,5-cyclo-hexadiene-1,2-diol. Phenylpropanoate + Oxygen + NADH + H+ <=> cis-3-(Carboxy-ethyl)-3,5-cyclo-hexadiene-1,2-diol + NAD+ (R06782, EC 1.14.12.19). Catalysed by 3-phenylpropionate/trans-cinnamate dioxygenase ferredoxin reductase component: fdr.
Phenylacetyl-CoA => Phenylacetic acid. Phenylacetyl-CoA + H2O <=> Phenylacetic acid + CoA (R09840, EC 3.1.2.-). Catalysed by acyl-CoA thioesterase: paaI (FIU92_20780).
Phenylpyruvate <=> L-Phenylalanine. L-Phenylalanine + 2-Oxoglutarate <=> Phenylpyruvate + L-Glutamate (R00694, EC 2.6.1.1, 2.6.1.9). Catalysed by aspartate aminotransferase: aspC4 (FIU92_18280), FIU92_10465; aspartate aminotransferase: tyrB (FIU92_17015); histidinol-phosphate aminotransferase: hisC1 (FIU92_03850), hisC3 (FIU92_20625), hisC2 (FIU92_13200).
D-Phenylalanine => Phenylpyruvate. D-Phenylalanine + H2O + Quinone <=> Phenylpyruvate + Ammonia + Hydroquinone (R01374, EC 1.4.5.1). Catalysed by D-amino-acid dehydrogenase: dadA2 (FIU92_19995), dadA1 (FIU92_19380).
Phenylpyruvate => 2-Hydroxyphenylacetate. Phenylpyruvate + Oxygen <=> 2-Hydroxyphenylacetate + CO2 (R01372, EC 1.13.11.27). Catalysed by 4-hydroxyphenylpyruvate dioxygenase: hpd (FIU92_05980).
D-Phenylalanine <=> Phenylpyruvate. D-Phenylalanine + 2-Oxoglutarate <=> Phenylpyruvate + D-Glutamate (R01582, EC 2.6.1.21). Catalysed by D-alanine transaminase: dat (FIU92_13255).
2-Phenylacetamide => Phenylacetic acid. 2-Phenylacetamide + H2O <=> Phenylacetic acid + Ammonia (R02540, EC 3.5.1.4). Catalysed by amidase: aam1 (FIU92_04490), aam2 (FIU92_09260), nylA (FIU92_19185).
L-Phenylalanine => 2-Phenylacetamide. L-Phenylalanine + Oxygen <=> 2-Phenylacetamide + CO2 (R00698, EC 1.11.1.21). Catalysed by catalase-peroxidase: katG (FIU92_20940).
L-Phenylalanine => Phenethylamine. L-Phenylalanine <=> Phenethylamine + CO2 (R00699, EC 4.1.1.28). Catalysed by aromatic-L-amino-acid/L-tryptophan decarboxylase: ddc (FIU92_20810).
Phenethylamine <=> Phenylacetaldehyde. Phenethylamine + Oxygen + H2O <=> Phenylacetaldehyde + Ammonia + Hydrogen peroxide (R02613, EC 1.4.3.4). Catalysed by monoamine oxidase: puo (FIU92_10540).
